A KEGG organism pathway
Organism: Thalassospira sp. GO-4 (Prokaryotes > Bacteria > Alphaproteobacteria > Thalassospira)
Derived from the reference map by orthology, which does not show that the pathway is active here.

## Reactions
  5-Methylphenazine-1-carboxylate => Pyocyanine. 5-Methylphenazine-1-carboxylate + NADH + Oxygen <=> Pyocyanine + NAD+ + CO2 + H2O (R11346, EC 1.14.13.218). Catalysed by 5-methylphenazine-1-carboxylate 1-monooxygenase: M9H61_10665.
  Chorismate => Anthranilate. Chorismate + L-Glutamine <=> Anthranilate + Pyruvate + L-Glutamate (R00986, EC 4.1.3.27). Catalysed by anthranilate synthase component I: trpE (M9H61_04765); anthranilate synthase component II: M9H61_04775.
  Phenazine-1-carboxylate => 1-Hydroxyphenazine. Phenazine-1-carboxylate + NADH + Oxygen + H+ <=> 1-Hydroxyphenazine + NAD+ + CO2 + H2O (R11578, EC 1.14.13.218). Catalysed by 5-methylphenazine-1-carboxylate 1-monooxygenase: M9H61_10665.

The pathway described above: Phenazine biosynthesis - Thalassospira sp. GO-4
KEGG pathway thgo00405
Class: Metabolism > Biosynthesis of other secondary metabolites
